Organism: Oryza brachyantha
Source: MapMan bin assignment (PLAZA 5.0)

Genes assigned to this bin (2):
- LOC102713521 (NADP-dependent D-sorbitol-6-phosphate dehydrogenase-like)
- LOC102713798 (NADP-dependent D-sorbitol-6-phosphate dehydrogenase-like)

MapMan bin: Carbohydrate metabolism > mannose metabolism > aldose 6-phosphate reductase
Identifier: 3.6.3
Parent bin: Carbohydrate metabolism > mannose metabolism
